Organism: Streptomyces fulvorobeus. Proteins placed by automatic annotation (unreviewed entries).

Sub-pathway: iminoaspartate from L-aspartate (oxidase route)
Step 1 of 1: L-aspartate oxidase (EC 1.4.3.16). Genes: nadB (Sfulv_26690, A0A7J0C653)
  L-aspartate + O2 = iminosuccinate + H2O2 [RHEA:25876]

Sub-pathway: nicotinate D-ribonucleotide from nicotinate
Step 1 of 1: nicotinate phosphoribosyltransferase (EC 6.3.4.21). Genes: Sfulv_22070 (A0A7J0C6P3)
  5-phospho-alpha-D-ribose 1-diphosphate + nicotinate + ATP + H2O = nicotinate beta-D-ribonucleotide + ADP + phosphate + diphosphate [RHEA:36163]

Sub-pathway: quinolinate from L-kynurenine
Step 2 of 3: kynureninase (EC 3.7.1.3). Genes: kynU (Sfulv_28120, A0A7J0C692)
  3-hydroxy-L-kynurenine + H2O = 3-hydroxyanthranilate + L-alanine + H(+) [RHEA:25143]
  L-kynurenine + H2O = anthranilate + L-alanine + H(+) [RHEA:16813]

Sub-pathway: quinolinate from iminoaspartate
Step 1 of 1: quinolinate synthase (EC 2.5.1.72). Genes: nadA (Sfulv_14520, A0A7J0C2F3)
  iminosuccinate + dihydroxyacetone phosphate = quinolinate + phosphate + 2 H2O + H(+) [RHEA:25888]

Sub-pathway: nicotinate D-ribonucleotide from quinolinate
Step 1 of 1: nicotinate-nucleotide diphosphorylase (carboxylating) (EC 2.4.2.19). Genes: Sfulv_26680 (A0A7J0C6S2)
  nicotinate beta-D-ribonucleotide + CO2 + diphosphate = quinolinate + 5-phospho-alpha-D-ribose 1-diphosphate + 2 H(+) [RHEA:12733]

Sub-pathway: deamido-NAD(+) from nicotinate D-ribonucleotide
Step 1 of 1: nicotinate-nucleotide adenylyltransferase (EC 2.7.7.18). Genes: nadD (Sfulv_19360, A0A7J0C3N4)
  nicotinate beta-D-ribonucleotide + ATP + H(+) = deamido-NAD(+) + diphosphate [RHEA:22860]

Sub-pathway: NAD(+) from deamido-NAD(+) (ammonia route)
Step 1 of 1: NAD(+) synthase (EC 6.3.1.5). Genes: nadE (Sfulv_57890, A0A7J0CF00)
  deamido-NAD(+) + NH4(+) + ATP = AMP + diphosphate + NAD(+) + H(+) [RHEA:21188]

Pathway: NAD(+) biosynthesis (cofactor biosynthesis) in Streptomyces fulvorobeus.
